# Protein homeostasis > protein quality control > smallHsp holdase chaperone activities > class-P protein

Organism: Vanilla planifolia
Source: MapMan bin assignment (PLAZA 5.0)

Genes assigned to this bin (2):
- HPP92_007342
- HPP92_022253

Identifier: 19.1.8.11
Parent bin: Protein homeostasis > protein quality control > smallHsp holdase chaperone activities
